L-homocysteine biosynthesis in Gloeomargarita lithophora Alchichica-D10

Class: Amino-acid biosynthesis. Proteins placed by automatic annotation (unreviewed entries).

Sub-pathway: L-homocysteine from S-adenosyl-L-homocysteine
Step 1 of 1: adenosylhomocysteinase (EC 3.13.2.1). Genes: ahcY (GlitD10_0982, A0A1J0ABJ3)
  S-adenosyl-L-homocysteine + H2O = L-homocysteine + adenosine [RHEA:21708]
